EMBL GEMs Aquimarina macrocephali JAMB N27: Lysine biosynthesis
Organism: Aquimarina macrocephali JAMB N27
3 reactions and 2 genes.
The model file names no subsystems; reactions are grouped by the subsystem or pathway that their identifiers have in BiGG, VMH, KEGG or MetaCyc, so a group may be only a fragment of its pathway.

1. L-2,3,4,5-tetrahydrodipicolinate N2-acetyltransferase (THPAT), EC 2.3.1.89
   Acetyl-CoA + H2O + 2,3,4,5-Tetrahydrodipicolinate => CoA + N-Acetyl-L-2-amino-6-oxopimelate  (cytosol)
   Genes: WP_024769170.1

2. E N-acetyl-L,L-diaminopimelate aminotransferase (ADAPAT), EC 2.6.1.-
   L-Glutamate + N-Acetyl-L-2-amino-6-oxopimelate <=> 2-Oxoglutarate + N6-Acetyl-LL-2,6-diaminoheptanedioate  (cytosol)
   Genes: WP_024771205.1

3. N-acetyl-L,L-diaminopimelate deacetylase (DAPDA), EC 3.5.1.47
   H2O + N6-Acetyl-LL-2,6-diaminoheptanedioate <=> LL-2,6-Diaminoheptanedioate + Acetate  (cytosol)